Tryptophan metabolism in Streptococcus lactarius
Subsystem of 684066.8 (emmamglass/ProbioticsAndWomensHealth), a genome-scale metabolic model of Streptococcus lactarius. It holds 9 reactions and 7 genes.
The model file names no subsystems; reactions are grouped by the subsystem or pathway that their identifiers have in BiGG, VMH, KEGG or MetaCyc, so a group may be only a fragment of its pathway.
The model names genes by KEGG entries, such as vei:Veis_0353. These are probably homologs, not this organism's own genes.

1. Indole Acetamide Hydrolase, EC 3.5.1.4
   Indole-3-acetamide + H2O -> Indoleacetate + NH3  (cytosol)
   Genes: vei:Veis_0353 or lagg:B0E33_10030

2. Aryl-formylamine amidohydrolase, EC 3.5.1.9
   5-Hydroxy-N-formylkynurenine + H2O <-> 5-Hydroxykynurenine + Formate + H+  (cytosol)
   Genes: smu:SMU_1172c

3. Arylformamidase, EC 3.5.1.9
   N-Formylkynurenine + H2O <-> L-Kynurenine + Formate + H+  (cytosol)
   Genes: smu:SMU_1172c

4. N-Formylanthranilate amidohydrolase, EC 3.5.1.9
   Formylanthranilate + H2O <-> Anthranilate + Formate + H+  (cytosol)
   Genes: smu:SMU_1172c

5. L-Kynurenine hydrolase, EC 3.7.1.3
   L-Kynurenine + H2O -> L-Alanine + H+ + Anthranilate  (cytosol)

6. Acetyl-CoA:aralkylamine N-acetyltransferase, EC 2.3.1.87
   Serotonin + Acetyl-CoA -> N-Acetylserotonin + CoA + H+  (cytosol)
   Genes: bgj:AWC36_13950 or pcm:AY601_2531

7. Hydorogen-peroxide:hydrogen-peroxide oxidoreductase, EC 1.11.1.21, 1.11.1.6
   2 3-Hydroxyanthranilate + 4 O2 -> 2 O2- + Cinnavalininate + 2 H2O2 + 2 H+  (cytosol)
   Genes: rsa:RSal33209_0845

8. 2-Aminomuconate Aminohydrolase, EC 3.5.99.5
   o-Aminomuconate + H2O -> NH3 + 4-Oxalocrotonate  (cytosol)
   Genes: dja:HY57_09320

9. L-tryptophan:oxygen 2,3-oxidoreductase (decyclizing), EC 1.13.11.11, 1.13.11.52
   O2 + L-Tryptophan -> N-Formylkynurenine  (cytosol)

Genes: vei:Veis_0353, lagg:B0E33_10030, smu:SMU_1172c, bgj:AWC36_13950, pcm:AY601_2531, rsa:RSal33209_0845, dja:HY57_09320